# TENM3
Organism: Callithrix jacchus

Receptors in cell-cell communication lists:
ADGRL1: listed by ConnectomeDB2025; inferred from the human pair; PMID 30477585